Organism: Quercus lobata
Source: MapMan bin assignment (PLAZA 5.0)

Protein factor (1):
QL06p045737

Protein factor (1):
- U1A (spliceosomal protein U1A)

Protein factor (3):
LOC115986695, LOC115973683, LOC115954296

Regulator (2):
QL05p012829, QL10p007251

Accessory protein activities (10):
- LOC115959866 (LUC7 N terminus domain-containing protein)
- QL01p048235
- QL01p048256
- QL03p043450
- QL03p043467
- QL03p061438
- QL09p041322
- QL09p041332
- QL12p038595
- QL12p038606

MapMan bin: RNA processing > pre-mRNA splicing > U2-type-intron-specific major spliceosome > U1 small nuclear ribonucleoprotein particle (snRNP)
Identifier: 16.2.1.1
Parent bin: RNA processing > pre-mRNA splicing > U2-type-intron-specific major spliceosome
Child terms with annotated genes: RNA processing > pre-mRNA splicing > U2-type-intron-specific major spliceosome > U1 small nuclear ribonucleoprotein particle (snRNP) > protein factor (U1-70K) (1); RNA processing > pre-mRNA splicing > U2-type-intron-specific major spliceosome > U1 small nuclear ribonucleoprotein particle (snRNP) > protein factor (U1A) (1); RNA processing > pre-mRNA splicing > U2-type-intron-specific major spliceosome > U1 small nuclear ribonucleoprotein particle (snRNP) > protein factor (U1C) (3); RNA processing > pre-mRNA splicing > U2-type-intron-specific major spliceosome > U1 small nuclear ribonucleoprotein particle (snRNP) > pre-mRNA splicing regulator (DDX5) (2); RNA processing > pre-mRNA splicing > U2-type-intron-specific major spliceosome > U1 small nuclear ribonucleoprotein particle (snRNP) > accessory protein activities (10)
